L-phenylalanine biosynthesis in Lentzea jiangxiensis

Class: Amino-acid biosynthesis. Proteins placed by automatic annotation (unreviewed entries).

Sub-pathway: phenylpyruvate from prephenate
Step 1 of 1: prephenate dehydratase (EC 4.2.1.51). Genes: SAMN05421507_11427 (A0A1H0VC97)
  prephenate + H(+) = 3-phenylpyruvate + CO2 + H2O [RHEA:21648]
